Erythritol degradation in Bauldia litoralis

Class: Carbohydrate metabolism. Proteins placed by automatic annotation (unreviewed entries).

Member: L-erythrulose-1-phosphate isomerase (EC 5.3.1.33). Genes: SAMN02982931_00036 (A0A1G6A1A6), tpiA (SAMN02982931_00990, A0A1G6AY61)
  L-erythrulose 1-phosphate = D-erythrulose 4-phosphate [RHEA:49588]
